External stimuli response > pathogen > pattern-triggered immunity (PTI) network > fungal elicitor response > chitin receptor protein kinase (CEBiP)
Quercus lobata, MapMan bin assignment (PLAZA 5.0)

Identifier: 26.9.1.2.2
Parent bin: External stimuli response > pathogen > pattern-triggered immunity (PTI) network > fungal elicitor response

Genes assigned to this bin (2):
- LOC115967387 (lysM domain-containing GPI-anchored protein 2-like)
- LOC115968795 (lysM domain-containing GPI-anchored protein 2-like)
